Pantothenate/CoA biosynthesis in Kineosporiaceae bacterium SCSIO 59966

Genome GCA_020881835.1 (Actinomycetota); 4 of 13 orthologous groups present.

- CoaA, Pantothenate kinase (COG1072; EC 2.7.1.33): HJG43_02575 (UER55638.1, 324 aa)
- CoaBC, Phosphopantothenoylcysteine synthetase (COG0452; EC 4.1.1.36;EC 6.3.2.5): HJG43_06185 (UER54196.1, 414 aa)
- CoaD, Phosphopantetheine adenylyltransferase (COG0669; EC 2.7.7.3): HJG43_04280 (UER55696.1, 154 aa)
- CoaE, Dephospho-CoA kinase (COG0237; EC 2.7.1.24): HJG43_06590 (UER54264.1, 310 aa)
Not found in this genome: PanB (COG0413), PanE (COG1893), PanD (COG0853), GadA (COG0076), PanC (COG0414), aPPS (COG1701), PanK (COG5146), PoK (COG1829), CAB4 (COG1019)
